Chromatin organisation > nucleosome remodeling > CHD chromatin remodeling activities > CHD3-type chromatin remodeling factor (PKL/PKR)
Solanum lycopersicum, MapMan bin assignment (PLAZA 5.0)

Identifier: 12.4.7.2
Parent bin: Chromatin organisation > nucleosome remodeling > CHD chromatin remodeling activities

Genes assigned to this bin (3):
- LOC101263831 (CHD3-type chromatin-remodeling factor PICKLE-like)
- LOC101248171 (protein CHROMATIN REMODELING 4)
- LOC101268002 (CHD3-type chromatin-remodeling factor PICKLE)
